Biotin biosynthesis in Cesiribacter andamanensis AMV16

Class: Cofactor biosynthesis. Proteins placed by automatic annotation (unreviewed entries).

Sub-pathway: 7,8-diaminononanoate from 8-amino-7-oxononanoate (SAM route)
Step 1 of 1: adenosylmethionine--8-amino-7-oxononanoate transaminase (EC 2.6.1.62). Genes: bioA (ADICEAN_00087, M7NCD5)
  (8S)-8-amino-7-oxononanoate + S-adenosyl-L-methionine = S-adenosyl-4-methylsulfanyl-2-oxobutanoate + (7R,8S)-7,8-diammoniononanoate [RHEA:16861]

Sub-pathway: biotin from 7,8-diaminononanoate
Step 1 of 2: dethiobiotin synthase (EC 6.3.3.3). Genes: bioD1 (ADICEAN_00086, M7NT17)
  (7R,8S)-7,8-diammoniononanoate + CO2 + ATP = (4R,5S)-dethiobiotin + ADP + phosphate + 3 H(+) [RHEA:15805]
Step 2 of 2: biotin synthase (EC 2.8.1.6). Genes: bioB (ADICEAN_00082, M7NCD3)
  (4R,5S)-dethiobiotin + (sulfur carrier)-SH + 2 reduced [2Fe-2S]-[ferredoxin] + 2 S-adenosyl-L-methionine = (sulfur carrier)-H + biotin + 2 5'-deoxyadenosine + 2 L-methionine + 2 oxidized [2Fe-2S]-[ferredoxin] [RHEA:22060]
